Phosphatidylglycerol biosynthesis in Achromobacter dolens

Class: Phospholipid metabolism. Proteins placed by automatic annotation (unreviewed entries).

Sub-pathway: phosphatidylglycerol from CDP-diacylglycerol
Step 2 of 2: phosphatidylglycerophosphatase (EC 3.1.3.27). Genes: LMG26841_01619 (A0A6S7CDM6)
  a 1,2-diacyl-sn-glycero-3-phospho-(1'-sn-glycero-3'-phosphate) + H2O = a 1,2-diacyl-sn-glycero-3-phospho-(1'-sn-glycerol) + phosphate [RHEA:33751]
